L-isoleucine biosynthesis in Mycobacterium cookii

Class: Amino-acid biosynthesis. Proteins placed by automatic annotation (unreviewed entries).

Sub-pathway: 2-oxobutanoate from L-threonine
Step 1 of 1: threonine ammonia-lyase (EC 4.3.1.19). Genes: ilvA (MCOO_05760, A0A7I7KSJ1)
  L-threonine = 2-oxobutanoate + NH4(+) [RHEA:22108]

Sub-pathway: L-isoleucine from 2-oxobutanoate
Step 1 of 4: acetolactate synthase (EC 2.2.1.6). Genes: ilvG (MCOO_08850, A0A7I7KRX6), MCOO_05910 (A0A7I7KS74), ilvX (MCOO_26500, A0A7I7KX33), MCOO_33890 (A0A7I7KZZ7), MCOO_35940 (A0A7I7L0T1), MCOO_44120 (A0A7I7L303), MCOO_42360 (A0A7I7L366), ilvH (MCOO_49350, A0A7I7L3G1), ilvB (MCOO_49340, A0A7I7L4K6)
  2 pyruvate + H(+) = (2S)-2-acetolactate + CO2 [RHEA:25249]
Step 2 of 4: ketol-acid reductoisomerase (NADP(+)) (EC 1.1.1.86); ketol-acid reductoisomerase [NAD(P)(+)] (EC 1.1.1.383). Genes: ilvC (MCOO_49360, A0A7I7L542)
  (2R)-2,3-dihydroxy-3-methylbutanoate + NADP(+) = (2S)-2-acetolactate + NADPH + H(+) [RHEA:22068]
  (2R,3R)-2,3-dihydroxy-3-methylpentanoate + NADP(+) = (S)-2-ethyl-2-hydroxy-3-oxobutanoate + NADPH + H(+) [RHEA:13493]
Step 3 of 4: dihydroxy-acid dehydratase (EC 4.2.1.9). Genes: ilvD (MCOO_35120, A0A7I7L0C1)
  (2R)-2,3-dihydroxy-3-methylbutanoate = 3-methyl-2-oxobutanoate + H2O [RHEA:24809]
  (2R,3R)-2,3-dihydroxy-3-methylpentanoate = (S)-3-methyl-2-oxopentanoate + H2O [RHEA:27694]
Step 4 of 4: branched-chain-amino-acid transaminase (EC 2.6.1.42). Genes: ilvE (MCOO_12240, A0A7I7KU17)
  L-valine + 2-oxoglutarate = 3-methyl-2-oxobutanoate + L-glutamate [RHEA:24813]
  L-isoleucine + 2-oxoglutarate = (S)-3-methyl-2-oxopentanoate + L-glutamate [RHEA:24801]
  L-leucine + 2-oxoglutarate = 4-methyl-2-oxopentanoate + L-glutamate [RHEA:18321]
